Pathway: Purine metabolism - Leishmania martiniquensis
KEGG pathway lmat00230
Organism: Leishmania martiniquensis (Eukaryotes > Protists > Euglenozoa > Kinetoplasts)
The steps and any description are KEGG's general ones. This genome's genes are matched to them by orthology.
Class: Metabolism > Nucleotide metabolism

Guanine ribonucleotide biosynthesis, IMP => GDP,GTP (module M00050, complete in this genome):
(1) IMP => Xanthosine 5'-phosphate. IMP + NAD+ + H2O <=> Xanthosine 5'-phosphate + NADH + H+ (R01130, EC 1.1.1.205). Catalysed by IMP dehydrogenase: LSCM1_06334 (92516277).
(2) Xanthosine 5'-phosphate => GMP. ATP + Xanthosine 5'-phosphate + Ammonia <=> AMP + Diphosphate + GMP (R01230, EC 6.3.5.2). Catalysed by GMP synthase (glutamine-hydrolysing): LSCM1_02858 (92512935). Alternatively: ATP + Xanthosine 5'-phosphate + L-Glutamine + H2O <=> AMP + Diphosphate + GMP + L-Glutamate (R01231, EC 6.3.5.2). Catalysed by GMP synthase (glutamine-hydrolysing): LSCM1_02858.
(3) GMP <=> GDP. ATP + GMP <=> ADP + GDP (R00332, EC 2.7.4.8). Catalysed by guanylate kinase: LSCM1_00234 (92510398), LSCM1_02599 (92512692).
(4) GDP <=> GTP. ATP + GDP <=> ADP + GTP (R00330, EC 2.7.4.6). Catalysed by nucleoside-diphosphate kinase: LSCM1_01151 (92511288), LSCM1_01948 (92512058), LSCM1_01949 (92512059), LSCM1_01950 (92512060), LSCM1_02323 (92512418).

Adenine ribonucleotide biosynthesis, IMP => ADP,ATP (module M00049, complete in this genome):
(1) IMP => N6-(1,2-Dicarboxyethyl)-AMP. GTP + IMP + L-Aspartate <=> GDP + Orthophosphate + N6-(1,2-Dicarboxyethyl)-AMP (R01135, EC 6.3.4.4). Catalysed by adenylosuccinate synthase: LSCM1_05932 (92515878).
(2) N6-(1,2-Dicarboxyethyl)-AMP => AMP. N6-(1,2-Dicarboxyethyl)-AMP <=> Fumarate + AMP (R01083, EC 4.3.2.2). Catalysed by adenylosuccinate lyase: LSCM1_07435 (92517317).
(3) AMP <=> ADP. ATP + AMP <=> 2 ADP (R00127, EC 2.7.4.3). Catalysed by adenylate kinase: LSCM1_00137 (92510305), LSCM1_02071 (92512177), LSCM1_02072 (92512178), LSCM1_04726 (92514733), LSCM1_05456 (92515431), LSCM1_07487 (92517367); adenylate kinase: LSCM1_03805 (92513850).
(4) ADP <=> ATP. ATP + NDP <=> ADP + Nucleoside triphosphate (R00331, EC 2.7.4.6). Catalysed by nucleoside-diphosphate kinase: LSCM1_01151, LSCM1_01948, LSCM1_01949, LSCM1_01950, LSCM1_02323.

Deoxyribonucleotide biosynthesis, ADP/GDP/CDP/UDP => dATP/dGTP/dCTP/dUTP (module M00053, complete in this genome):
(1) ADP => dADP. dADP + Thioredoxin disulfide + H2O <=> Thioredoxin + ADP (R02017, EC 1.17.4.1). Catalysed by ribonucleoside-diphosphate reductase subunit M1: LSCM1_03107 (92513171); ribonucleoside-diphosphate reductase subunit M2: LSCM1_02969 (92513038), LSCM1_03558 (92513607).
(2) dADP <=> dATP. ATP + dADP <=> ADP + dATP (R01137, EC 2.7.4.6). Catalysed by nucleoside-diphosphate kinase: LSCM1_01151, LSCM1_01948, LSCM1_01949, LSCM1_01950, LSCM1_02323.
(3) New starting compound: GDP => dGDP. dGDP + Thioredoxin disulfide + H2O <=> GDP + Thioredoxin (R02019, EC 1.17.4.1). Catalysed by ribonucleoside-diphosphate reductase subunit M1: LSCM1_03107; ribonucleoside-diphosphate reductase subunit M2: LSCM1_02969, LSCM1_03558.
(4) dGDP <=> dGTP. ATP + dGDP <=> ADP + dGTP (R01857, EC 2.7.4.6). Catalysed by nucleoside-diphosphate kinase: LSCM1_01151, LSCM1_01948, LSCM1_01949, LSCM1_01950, LSCM1_02323.
(5) New starting compound: CDP => dCDP. dCDP + Thioredoxin disulfide + H2O <=> Thioredoxin + CDP (R02024, EC 1.17.4.1). Catalysed by ribonucleoside-diphosphate reductase subunit M1: LSCM1_03107; ribonucleoside-diphosphate reductase subunit M2: LSCM1_02969, LSCM1_03558.
(6) dCDP => dCTP. ATP + dCDP <=> ADP + dCTP (R02326, EC 2.7.4.6). Catalysed by nucleoside-diphosphate kinase: LSCM1_01151, LSCM1_01948, LSCM1_01949, LSCM1_01950, LSCM1_02323.
(7) New starting compound: UDP => dUDP. dUDP + Thioredoxin disulfide + H2O <=> Thioredoxin + UDP (R02018, EC 1.17.4.1). Catalysed by ribonucleoside-diphosphate reductase subunit M1: LSCM1_03107; ribonucleoside-diphosphate reductase subunit M2: LSCM1_02969, LSCM1_03558.
(8) dUDP => dUTP. ATP + dUDP <=> ADP + dUTP (R02331, EC 2.7.4.6). Catalysed by nucleoside-diphosphate kinase: LSCM1_01151, LSCM1_01948, LSCM1_01949, LSCM1_01950, LSCM1_02323.

Further reactions:
1-(5'-Phosphoribosyl)-5-amino-4-(N-succinocarboxamide)-imidazole <=> 1-(5'-Phosphoribosyl)-5-amino-4-imidazolecarboxamide. 1-(5'-Phosphoribosyl)-5-amino-4-(N-succinocarboxamide)-imidazole <=> Fumarate + 1-(5'-Phosphoribosyl)-5-amino-4-imidazolecarboxamide (R04559, EC 4.3.2.2). Catalysed by adenylosuccinate lyase: LSCM1_07435.
AMP => IMP. AMP + H2O <=> IMP + Ammonia (R00181, EC 3.5.4.6). Catalysed by AMP deaminase: LSCM1_01241 (92511375), LSCM1_01907 (92512017).
Adenosine => Inosine. Adenosine + H2O <=> Inosine + Ammonia (R01560, EC 3.5.4.4). Catalysed by adenosine deaminase: LSCM1_00972 (92511110).
Guanine => Xanthine. Guanine + H2O <=> Xanthine + Ammonia (R01676, EC 3.5.4.3). Catalysed by guanine deaminase: LSCM1_04377 (92514398).
D-Ribose 5-phosphate => 5-Phospho-alpha-D-ribose 1-diphosphate. ATP + D-Ribose 5-phosphate <=> AMP + 5-Phospho-alpha-D-ribose 1-diphosphate (R01049, EC 2.7.6.1). Catalysed by ribose-phosphate pyrophosphokinase: LSCM1_00572 (92510732), LSCM1_02698 (92512787), LSCM1_07191 (92517087), LSCM1_07231 (92517126).
1-(5'-Phosphoribosyl)-5-amino-4-imidazolecarboxamide <=> 5-Amino-4-imidazolecarboxyamide. 1-(5'-Phosphoribosyl)-5-amino-4-imidazolecarboxamide + Diphosphate <=> 5-Amino-4-imidazolecarboxyamide + 5-Phospho-alpha-D-ribose 1-diphosphate (R04378, EC 2.4.2.7). Catalysed by adenine phosphoribosyltransferase: LSCM1_04013 (92514050), LSCM1_04014 (92514051), LSCM1_04018 (92514055), LSCM1_04019 (92514056).
Hypoxanthine => IMP. IMP + Diphosphate <=> Hypoxanthine + 5-Phospho-alpha-D-ribose 1-diphosphate (R01132, EC 2.4.2.8). Catalysed by hypoxanthine phosphoribosyltransferase: LSCM1_04677 (92514686).
dAMP <=> dADP. ATP + dAMP <=> ADP + dADP (R01547, EC 2.7.4.3). Catalysed by adenylate kinase: LSCM1_00137, LSCM1_02071, LSCM1_02072, LSCM1_04726, LSCM1_05456, LSCM1_07487; adenylate kinase: LSCM1_03805.
dAMP <=> Deoxyadenosine. dAMP + H2O <=> Deoxyadenosine + Orthophosphate (R02088, EC 3.1.3.89). Catalysed by 5'-deoxynucleotidase: LSCM1_01175 (92511312).
Deoxyadenosine => Deoxyinosine. Deoxyadenosine + H2O <=> Deoxyinosine + Ammonia (R02556, EC 3.5.4.4). Catalysed by adenosine deaminase: LSCM1_00972.
AMP <=> Adenine. AMP + Diphosphate <=> Adenine + 5-Phospho-alpha-D-ribose 1-diphosphate (R00190, EC 2.4.2.7). Catalysed by adenine phosphoribosyltransferase: LSCM1_04013, LSCM1_04014, LSCM1_04018, LSCM1_04019.
Inosine => Hypoxanthine. Inosine + H2O <=> Hypoxanthine + D-Ribose (R01770, EC 3.2.2.1, 3.2.2.2). Catalysed by purine nucleosidase: LSCM1_04568 (92514583); inosine/uridine nucleosidase: LSCM1_06800 (92516717).
Adenosine <=> AMP. ATP + Adenosine <=> ADP + AMP (R00185, EC 2.7.1.20). Catalysed by adenosine kinase: LSCM1_02386 (92512481), LSCM1_03711 (92513756), LSCM1_03712 (92513757).
Adenosine => Adenine. Adenosine + H2O <=> Adenine + D-Ribose (R01245, EC 3.2.2.1). Catalysed by purine nucleosidase: LSCM1_04568.
Xanthine => Xanthosine 5'-phosphate. Xanthosine 5'-phosphate + Diphosphate <=> Xanthine + 5-Phospho-alpha-D-ribose 1-diphosphate (R02142, EC 2.4.2.8). Catalysed by hypoxanthine phosphoribosyltransferase: LSCM1_04677.
Xanthosine => Xanthine. Xanthosine + H2O <=> Xanthine + D-Ribose (R02143, EC 3.2.2.1). Catalysed by purine nucleosidase: LSCM1_04568.
ATP => 3',5'-Cyclic AMP. ATP <=> 3',5'-Cyclic AMP + Diphosphate (R00089, EC 4.6.1.1). Catalysed by adenylate cyclase: LSCM1_05467 (92515442), LSCM1_05501 (92515468).
3',5'-Cyclic AMP => AMP. 3',5'-Cyclic AMP + H2O <=> AMP (R00191, EC 3.1.4.17, 3.1.4.53). Catalysed by 3',5'-cyclic-nucleotide phosphodiesterase: LSCM1_06756 (92516676); cAMP-specific phosphodiesterase 4: LSCM1_04556 (92514571); cAMP-specific phosphodiesterase: LSCM1_06990 (92516896), LSCM1_06991 (92516897).
GMP => IMP. IMP + Ammonia + NADP+ <=> GMP + NADPH + H+ (R01134, EC 1.7.1.7). Catalysed by GMP reductase: LSCM1_05558 (92515523).
Guanosine => Guanine. Guanosine + H2O <=> Guanine + D-Ribose (R01677, EC 3.2.2.1). Catalysed by purine nucleosidase: LSCM1_04568.
Guanine => GMP. GMP + Diphosphate <=> Guanine + 5-Phospho-alpha-D-ribose 1-diphosphate (R01229, EC 2.4.2.8). Catalysed by hypoxanthine phosphoribosyltransferase: LSCM1_04677.
GDP => GMP. GDP + H2O <=> GMP + Orthophosphate (R00328, EC 3.6.1.6). Catalysed by ectonucleoside triphosphate diphosphohydrolase 5/6: LSCM1_06812 (92516729).
dGTP => dGMP. dGTP + H2O <=> dGMP + Diphosphate (R01855, EC 3.6.1.-). Catalysed by XTP/dITP diphosphohydrolase: LSCM1_00494 (92510656).
dGMP <=> Deoxyguanosine. dGMP + H2O <=> Deoxyguanosine + Orthophosphate (R01968, EC 3.1.3.89). Catalysed by 5'-deoxynucleotidase: LSCM1_01175.
dGMP <=> dGDP. ATP + dGMP <=> ADP + dGDP (R02090, EC 2.7.4.8). Catalysed by guanylate kinase: LSCM1_00234, LSCM1_02599.
N6-Succino-2-amino-2'-deoxyadenylate => dZMP. N6-Succino-2-amino-2'-deoxyadenylate <=> dZMP + Fumarate (R12851, EC 4.3.2.2). Catalysed by adenylosuccinate lyase: LSCM1_07435.
dZMP => dZDP. dZMP + ATP <=> dZDP + ADP (R12852, EC 2.7.4.8). Catalysed by guanylate kinase: LSCM1_00234, LSCM1_02599.
dZDP => dZTP. dZDP + ATP <=> dZTP + ADP (R12853, EC 2.7.4.6). Catalysed by nucleoside-diphosphate kinase: LSCM1_01151, LSCM1_01948, LSCM1_01949, LSCM1_01950, LSCM1_02323.
Guanosine 3'-diphosphate 5'-triphosphate <=> Guanosine 3',5'-bis(diphosphate). Guanosine 3'-diphosphate 5'-triphosphate + H2O <=> Guanosine 3',5'-bis(diphosphate) + Orthophosphate (R03409, EC 3.6.1.11). Catalysed by exopolyphosphatase: LSCM1_08168 (92518019).
GTP => 3',5'-Cyclic GMP. GTP <=> 3',5'-Cyclic GMP + Diphosphate (R00434, EC 4.6.1.1). Catalysed by adenylate cyclase: LSCM1_05467, LSCM1_05501.
3',5'-Cyclic GMP => GMP. 3',5'-Cyclic GMP + H2O <=> GMP (R01234, EC 3.1.4.17). Catalysed by 3',5'-cyclic-nucleotide phosphodiesterase: LSCM1_06756.
IDP <=> ITP. ATP + IDP <=> ADP + ITP (R00722, EC 2.7.4.6). Catalysed by nucleoside-diphosphate kinase: LSCM1_01151, LSCM1_01948, LSCM1_01949, LSCM1_01950, LSCM1_02323.
ITP => IMP. ITP + H2O <=> IMP + Diphosphate (R00720, EC 3.6.1.66). Catalysed by XTP/dITP diphosphohydrolase: LSCM1_00494.
IDP => IMP. IDP + H2O <=> IMP + Orthophosphate (R00961, EC 3.6.1.6). Catalysed by ectonucleoside triphosphate diphosphohydrolase 5/6: LSCM1_06812.
alpha-D-Ribose 1-phosphate <=> D-Ribose 5-phosphate (R01057, EC 5.4.2.2). Catalysed by phosphoglucomutase: LSCM1_02406 (92512501), LSCM1_04648 (92514658).
XTP => Xanthosine 5'-phosphate. XTP + H2O <=> Xanthosine 5'-phosphate + Diphosphate (R02720, EC 3.6.1.66). Catalysed by XTP/dITP diphosphohydrolase: LSCM1_00494.
dIDP <=> dITP. ATP + dIDP <=> ADP + dITP (R03530, EC 2.7.4.6). Catalysed by nucleoside-diphosphate kinase: LSCM1_01151, LSCM1_01948, LSCM1_01949, LSCM1_01950, LSCM1_02323.
dITP => 2'-Deoxyinosine 5'-phosphate. dITP + H2O <=> 2'-Deoxyinosine 5'-phosphate + Diphosphate (R03531, EC 3.6.1.66). Catalysed by XTP/dITP diphosphohydrolase: LSCM1_00494.

Modules complete in this genome:
Adenine ribonucleotide biosynthesis, IMP => ADP,ATP (M00049)
Guanine ribonucleotide biosynthesis, IMP => GDP,GTP (M00050)
Deoxyribonucleotide biosynthesis, ADP/GDP/CDP/UDP => dATP/dGTP/dCTP/dUTP (M00053)
PRPP biosynthesis, ribose-5P => PRPP (M00005)
